EMBL GEMs Agromyces italicus DSM 16388: Tyrosine metabolism
Organism: Agromyces italicus DSM 16388
3 reactions and 2 genes.
The model file names no subsystems; reactions are grouped by the subsystem or pathway that their identifiers have in BiGG, VMH, KEGG or MetaCyc, so a group may be only a fragment of its pathway.

1. 5 carboxymethyl 2 hydroxymuconate delta isomerase, EC 5.3.3.10
   5-Carboxymethyl-2-hydroxymuconate -> 5-Carboxy-2-oxohept-3-enedioate  (cytosol)

2. 2-hydroxyhepta-2,4-diene-1,7-dioate isomerase
   2-Hydroxyhepta-2-4-dienedioate <-> 2-Oxohept-3-ene-1,7-dioate  (cytosol)
   Genes: WP_022887754.1

3. 2-oxo-hept-3-ene-1,7-dioate hydratase, EC 4.2.1.-
   H2O + 2-Oxohept-3-ene-1,7-dioate -> 2,4-Dihydroxyhept-2-enedioate  (cytosol)
   Genes: WP_026378919.1